ZFP1: predicted functional interactions
Reactome functional interaction network. Organism: Homo sapiens.

- ZFP1 has a predicted functional interaction (classifier score) with CBFA2T3 (0.88), GFI1B (0.89), KDM3B (0.88), KLF16 (0.93), L3MBTL1 (0.88), L3MBTL3 (0.89), MED31 (0.88), POU6F2 (0.91), SCRT1 (0.89), SLTM (0.88), SNAI3 (0.93), THAP7 (0.89), VEZF1 (0.89), ZBTB24 (0.89), ZBTB4 (0.91), ZBTB48 (0.89), ZFP2 (0.89), ZFP57 (0.93), ZFP82 (0.94), ZIM3 (0.89), ZNF100 (0.89), ZNF14 (0.94), ZNF142 (0.89), ZNF169 (0.91), ZNF222 (0.93), ZNF233 (0.89), ZNF248 (0.93), ZNF25 (0.93), ZNF250 (0.96), ZNF302 (0.91), ZNF304 (0.89), ZNF331 (0.91), ZNF33A (0.93), ZNF362 (0.89), ZNF37A (0.93), ZNF382 (0.94), ZNF383 (0.89), ZNF397 (0.94), ZNF44 (0.89), ZNF441 (0.89), ZNF442 (0.89), ZNF443 (0.89), ZNF444 (0.93), ZNF48 (0.89), ZNF486 (0.89), ZNF490 (0.89), ZNF517 (0.89), ZNF528 (0.89), ZNF534 (0.89), ZNF548 (0.89), ZNF549 (0.89), ZNF554 (0.89), ZNF563 (0.89), ZNF566 (0.89), ZNF57 (0.89), ZNF584 (0.89), ZNF585A (0.89), ZNF610 (0.89), ZNF615 (0.89), ZNF616 (0.91), ZNF664 (0.89), ZNF670 (0.90), ZNF682 (0.89), ZNF687 (0.90), ZNF689 (0.89), ZNF696 (0.89), ZNF700 (0.89), ZNF709 (0.89), ZNF74 (0.93), ZNF771 (0.89), ZNF791 (0.89), ZNF799 (0.89), ZNF800 (0.89), ZNF823 (0.89), ZNF83 (0.93), ZSCAN4 (0.94), ZXDB (0.88).